# Phytohormone action > abscisic acid > perception and signalling > perception modulator (SOAR)

Organism: Miscanthus sinensis
Source: MapMan bin assignment (PLAZA 5.0)

Genes assigned to this bin (1):
- Misin18G253500

Identifier: 11.1.2.7
Parent bin: Phytohormone action > abscisic acid > perception and signalling
